L-cysteine biosynthesis in Paeniglutamicibacter cryotolerans

Class: Amino-acid biosynthesis. Proteins placed by automatic annotation (unreviewed entries).

Sub-pathway: L-cysteine from L-homocysteine and L-serine
Step 1 of 2: cystathionine beta-synthase (EC 4.2.1.22). Genes: E9229_000249 (A0A839QD34)
  L-homocysteine + L-serine = L,L-cystathionine + H2O [RHEA:10112]
